MapMan bin: Protein biosynthesis > ribosome biogenesis > small ribosomal subunit (SSU) > SSU proteome > component RPSa
Species: Phyllostachys edulis
Database: MapMan bin assignment (PLAZA 5.0)
Identifier: 17.1.3.1.1
Parent bin: Protein biosynthesis > ribosome biogenesis > small ribosomal subunit (SSU) > SSU proteome

Genes assigned to this bin (6):
- PH02Gene04424
- PH02Gene05491
- PH02Gene10599
- PH02Gene21874
- PH02Gene39577
- PH02Gene40886
